1852367.3 (emmamglass/ProbioticsAndWomensHealth): Citrate cycle (TCA cycle)
Organism: Ihubacter massiliensis
6 reactions and 7 genes.
The model file names no subsystems; reactions are grouped by the subsystem or pathway that their identifiers have in BiGG, VMH, KEGG or MetaCyc, so a group may be only a fragment of its pathway.
The model names genes by KEGG entries, such as amic:Ami3637_01670. These are probably homologs, not this organism's own genes.

1. Pyruvic Carboxylase (rxn28116_c), EC 6.4.1.1
   ATP + Pyruvate + H2CO3 => ADP + Phosphate + Oxaloacetate + H+  (cytosol)
   Genes: amic:Ami3637_01670

2. Citrate Synthase (rxn34204_c), EC 2.3.3.1, 2.3.3.16, 2.3.3.3
   H2O + Acetyl-CoA + Oxaloacetate => CoA + H+ + Citrate  (cytosol)
   Genes: amic:Ami3637_10950 or lacy:A4V08_00810

3. Aconitate Hydratase (rxn33231_c), EC 4.2.1.3, 4.2.1.4
   Citrate <=> H2O + cis-Aconitate  (cytosol)
   Genes: amic:Ami3637_12635

4. Aconitate Hydratase, Cytoplasmic, Putative / Citrate Hydro-Lyase/Aconitase, Putative (rxn34304_c), EC 4.2.1.3
   cis-Aconitate + H2O <=> Isocitrate  (cytosol)
   Genes: amic:Ami3637_12635

5. Isocitrate dehydrogenase (NAD+) (rxn30141_c), EC 1.1.1.286, 1.1.1.41
   NAD + Isocitrate => NADH + CO2 + 2-Oxoglutarate  (cytosol)
   Genes: amij:EQM06_08345

6. Fumarate Hydratase (rxn33856_c), EC 4.2.1.2
   L-Malate <=> H2O + Fumarate  (cytosol)
   Genes: amic:Ami3637_04970 or abut:Ami103574_03875